Organism: Tripterygium wilfordii
Source: MapMan bin assignment (PLAZA 5.0)

Genes assigned to this bin (1):
- TWI75G1367

MapMan bin: Cell wall organisation > sporopollenin > biosynthesis > acyl-CoA synthetase (ACS5)
Identifier: 21.8.1.3
Parent bin: Cell wall organisation > sporopollenin > biosynthesis
